MapMan bin: External stimuli response > virus > tobamovirus multiplication > small GTPase (ARL8)
Species: Oryza sativa Kitaake
Database: MapMan bin assignment (PLAZA 5.0)
Identifier: 26.11.2.4
Parent bin: External stimuli response > virus > tobamovirus multiplication

Genes assigned to this bin (2):
- OsKitaake03g077400
- OsKitaake02g322300
